RBBP8
Organism: Homo sapiens
Modification: phosphorylation
Evidence: text mining, prediction, high-throughput screens or automatic expansion of pathway diagrams; not curated as such by hand; the effect may be indirect
Protein name: DNA endonuclease RBBP8

Proteins and sites reported downstream:
- PALB2: Ser64 [REACH; PMID 28858227]
- RPA2: Ser33 [REACH; PMID 23684611]
- SF3B2: Ser289 [REACH; PMID 29705135]